Organism: Amborella trichopoda
Source: MapMan bin assignment (PLAZA 5.0)

Genes assigned to this bin (6):
ATR0075G018, ATR0626G198, ATR0618G217, ATR1120G173, ATR0767G208, ATR1136G005

MapMan bin: Solute transport > carrier-mediated transport > DMT superfamily > NST-TPT group > nucleotide sugar transporter (GONST1/2/3/4)
Identifier: 24.2.1.1.4
Parent bin: Solute transport > carrier-mediated transport > DMT superfamily > NST-TPT group
